# RNA processing > RNA modification > tRNA methylation > tRNA guanosine-methyltransferase (TRM10)

Organism: Brassica rapa
Source: MapMan bin assignment (PLAZA 5.0)

Genes assigned to this bin (2):
- BraA06t27358Z
- BraA09t37921Z

Identifier: 16.5.7.11
Parent bin: RNA processing > RNA modification > tRNA methylation
